Terpenoid backbone biosynthesis in Streptococcus shenyangsis
Subsystem of 2589786.3 (emmamglass/ProbioticsAndWomensHealth), a genome-scale metabolic model of Streptococcus shenyangsis. It holds 10 reactions and 7 genes.
The model file names no subsystems; reactions are grouped by the subsystem or pathway that their identifiers have in BiGG, VMH, KEGG or MetaCyc, so a group may be only a fragment of its pathway.
The model names genes by KEGG entries, such as sgw:D7D53_00740. These are probably homologs, not this organism's own genes.

1. Atp:(R)-5-Phosphomevalonate Phosphotransferase (rxn20592_c), EC 2.7.4.2
   5-phosphomevalonate + ATP + H+ ⇌ ADP + 5-diphosphomevalonate  (cytosol)
   Genes: sgw:D7D53_00740

2. Atp:(R)-5-Diphosphomevalonate Carboxy-Lyase (Adding Atp; Isopentenyl-Diphosphate-Forming) (rxn00829_c), EC 4.1.1.33
   5-diphosphomevalonate + ATP → Isopentenyldiphosphate + ADP + Phosphate + CO2  (cytosol)
   Genes: sgw:D7D53_00735

3. Di-Trans,Poly-Cis-Decaprenyl-Diphosphate:Isopentenyl-Diphosphate (rxn32376_c), EC 2.5.1.31
   trans,trans,cis-Geranylgeranyl diphosphate + 7 Isopentenyldiphosphate → 7 PPi + 7 H+ + Bactoprenyl diphosphate  (cytosol)
   Genes: snu:SPNA45_01774

4. Isopentenylpyrophosphate Isomerase (rxn19936_c), EC 5.3.3.2
   Isopentenyldiphosphate ⇌ DMAPP  (cytosol)
   Genes: std:SPPN_02300

5. (2E,6E)-farnesyl diphosphate synthetase (rxn38135_c), EC 2.5.1.1
   Isopentenyldiphosphate + DMAPP → PPi + H+ + Geranyldiphosphate  (cytosol)
   Genes: sgw:D7D53_04750

6. (2E,6E)-farnesyl diphosphate synthase (rxn38104_c), EC 2.5.1.10
   Geranyldiphosphate + Isopentenyldiphosphate → Farnesyldiphosphate + PPi + H+  (cytosol)
   Genes: sgw:D7D53_04750

7. Trans,Trans-Farnesyl-Diphosphate:Isopentenyl-Diphosphate Farnesyltranstransferase (rxn38099_c), EC 2.5.1.29
   Isopentenyldiphosphate + Farnesyldiphosphate → Geranylgeranyl diphosphate + PPi + H+  (cytosol)
   Genes: sgw:D7D53_04750

8. Hydroxymethylglutaryl-Coa Reductase (rxn37685_c), EC 1.1.1.88
   Mevalonic acid + 2 NAD + CoA ⇌ 2 NADH + 2 H+ + HMG-CoA  (cytosol)
   Genes: sgw:D7D53_01070

9. (E)-4-hydroxy-3-methylbut-2-en-1-yl diphosphate reductase (rxn26481_c), EC 1.17.1.2
   1-Hydroxy-2-methyl-2-butenyl 4-diphosphate + NADH + H+ → H2O + NAD + DMAPP  (cytosol)
   Genes: sth:STH1670

10. (E)-4-hydroxy-3-methylbut-2-en-1-yl diphosphate reductase (rxn19956_c), EC 1.17.1.2
   NADPH + H+ + 1-Hydroxy-2-methyl-2-butenyl 4-diphosphate → H2O + NADP + Isopentenyldiphosphate  (cytosol)
   Genes: sth:STH1670

Genes: sgw:D7D53_00735, snu:SPNA45_01774, std:SPPN_02300, sgw:D7D53_04750, sgw:D7D53_00740, sgw:D7D53_01070, sth:STH1670